One subsystem of AGORA2 Enterococcus saccharolyticus 30 1, a genome-scale metabolic model of Enterococcus saccharolyticus 30 1, version 2.01: 34 reactions and 81 genes.

reaction | equation | compartment | EC | gene rule | PMID
6-phospho-beta-glucosidase | Water + Salicin 6-phosphate => 2-(Hydroxymethyl)phenol + D-Glucose 6-phosphate | cytosol | 3.2.1.86 | HMPREF9478_RS00920 or WP_003126267.1 or WP_005470528.1 or WP_005472648.1 or HMPREF9478_RS05810 or WP_005473025.1 or HMPREF9478_RS04175 or HMPREF9478_RS00720 or WP_003129286.1 or HMPREF9478_RS05800 or WP_003126266.1 or WP_003129113.1 or HMPREF9478_RS11740 or WP_005471194.1 or HMPREF9478_RS13620 or HMPREF9478_RS12125 or HMPREF9478_RS10210 or HMPREF9478_RS05805 or HMPREF9478_RS13255 or WP_003125837.1 or HMPREF9478_RS00680 or WP_005469874.1 or WP_005472722.1 or WP_005472728.1 | -
alpha-D-Glucose 6-phosphate ketol-isomerase | D-Glucose 6-phosphate <=> beta-D-glucose 6-phosphate | cytosol | 5.3.1.9 | HMPREF9478_RS08905 or WP_005472008.1 | -
beta-D-Glucose 6-phosphate ketol-isomerase | beta-D-glucose 6-phosphate <=> D-Fructose 6-phosphate | cytosol | 5.3.1.9 | WP_005472008.1 or HMPREF9478_RS08905 | -
Phosphofructokinase | ATP + D-Fructose 6-phosphate => ADP + D-Fructose 1,6-bisphosphate + proton | cytosol | 2.7.1.11 | 742813.4.1914_22.peg | -
Fructose-Bisphosphate Aldolase | D-Fructose 1,6-bisphosphate <=> Dihydroxyacetone phosphate + Glyceraldehyde 3-phosphate | cytosol | 4.1.2.13 | 742813.4.1513_5.peg or 742813.4.185_5.peg or 742813.4.617_5.peg | -
Triose-Phosphate Isomerase | Dihydroxyacetone phosphate <=> Glyceraldehyde 3-phosphate | cytosol | 5.3.1.1 | 742813.4.1670_45.peg or 742813.4.186_45.peg | -
Glyceraldehyde-3-Phosphate Dehydrogenase | Glyceraldehyde 3-phosphate + Nicotinamide adenine dinucleotide + hydrogenphosphate <=> 3-Phospho-D-glyceroyl phosphate + proton + Nicotinamide adenine dinucleotide - reduced | cytosol | 1.2.1.12, 1.2.1.59 | 742813.4.1668_11.peg or 742813.4.2986_11.peg | -
Diphosphoglyceromutase | 3-Phospho-D-glyceroyl phosphate <=> 2,3-bisphosphonato-D-glycerate(5-) + proton | cytosol | 5.4.2.4 | HMPREF9478_RS02915 or WP_005470415.1 or HMPREF9478_RS12690 | -
Phosphoglycerate Kinase | 3-Phospho-D-glycerate + ATP <=> 3-Phospho-D-glyceroyl phosphate + ADP | cytosol | 2.7.2.3 | 742813.4.1669_30.peg | -
Fructose-Bisphosphatase | D-Fructose 1,6-bisphosphate + Water => D-Fructose 6-phosphate + hydrogenphosphate | cytosol | 3.1.3.11 | 742813.4.2780_9.peg | -
Glucose-6-Phosphate Isomerase | D-Glucose 6-phosphate <=> D-Fructose 6-phosphate | cytosol | 5.3.1.9 | 742813.4.1853_27.peg | -
phosphoglucomutase | beta D-Glucose 1-phosphate <=> beta-D-glucose 6-phosphate | cytosol | 5.4.2.2 | (HMPREF9478_RS13665 or WP_003128987.1) or (WP_003128987.1 or HMPREF9478_RS13665) | -
Phosphoglucomutase | D-Glucose 1-phosphate <=> D-Glucose 6-phosphate | cytosol | 5.4.2.2, 5.4.2.5, 5.4.2.8 | (WP_005472834.1 or HMPREF9478_RS05830 or WP_005471201.1) or (HMPREF9478_RS13665 or WP_003128987.1) | -
Salicin 6 phosphate glucohydrolase | Water + Salicin 6-phosphate => 2-(Hydroxymethyl)phenol + beta-D-glucose 6-phosphate | cytosol | 3.2.1.86 | (HMPREF9478_RS10210 or HMPREF9478_RS12125 or HMPREF9478_RS13620 or HMPREF9478_RS13255 or HMPREF9478_RS05805 or WP_003125837.1 or WP_005471194.1 or HMPREF9478_RS11740 or WP_005472728.1 or WP_005472722.1 or HMPREF9478_RS00680 or WP_005469874.1 or WP_005470528.1 or WP_005472648.1 or HMPREF9478_RS00920 or WP_003126267.1 or WP_003126266.1 or WP_003129113.1 or HMPREF9478_RS00720 or HMPREF9478_RS04175 or WP_005473025.1 or HMPREF9478_RS05810 or HMPREF9478_RS05800 or WP_003129286.1) or (WP_003129113.1 or WP_003126266.1 or WP_003129286.1 or HMPREF9478_RS05800 or WP_005473025.1 or HMPREF9478_RS05810 or HMPREF9478_RS00720 or HMPREF9478_RS04175 or WP_005470528.1 or WP_005472648.1 or WP_003126267.1 or HMPREF9478_RS00920 or WP_005472722.1 or WP_005472728.1 or WP_005469874.1 or HMPREF9478_RS00680 or HMPREF9478_RS13255 or WP_003125837.1 or HMPREF9478_RS05805 or HMPREF9478_RS13620 or HMPREF9478_RS12125 or HMPREF9478_RS10210 or HMPREF9478_RS11740 or WP_005471194.1) | -
Arbutin 6-phosphate glucohydrolase | Arbutin 6-phosphate + Water => D-Glucose 6-phosphate + Hydroquinone | cytosol | 3.2.1.86 | WP_005470528.1 or WP_005472648.1 or WP_003126267.1 or HMPREF9478_RS00920 or WP_003129113.1 or WP_003126266.1 or WP_003129286.1 or HMPREF9478_RS05800 or WP_005473025.1 or HMPREF9478_RS05810 or HMPREF9478_RS04175 or HMPREF9478_RS00720 or HMPREF9478_RS05805 or WP_003125837.1 or HMPREF9478_RS13255 or HMPREF9478_RS13620 or HMPREF9478_RS12125 or HMPREF9478_RS10210 or HMPREF9478_RS11740 or WP_005471194.1 or WP_005472722.1 or WP_005472728.1 or WP_005469874.1 or HMPREF9478_RS00680 | -
Arbutin 6-phosphate glucohydrolase | Arbutin 6-phosphate + Water => beta-D-glucose 6-phosphate + Hydroquinone | cytosol | 3.2.1.86 | (WP_005470528.1 or WP_005472648.1 or WP_003126267.1 or HMPREF9478_RS00920 or WP_003126266.1 or WP_003129113.1 or HMPREF9478_RS00720 or HMPREF9478_RS04175 or WP_005473025.1 or HMPREF9478_RS05810 or HMPREF9478_RS05800 or WP_003129286.1 or HMPREF9478_RS10210 or HMPREF9478_RS13620 or HMPREF9478_RS12125 or WP_003125837.1 or HMPREF9478_RS13255 or HMPREF9478_RS05805 or WP_005471194.1 or HMPREF9478_RS11740 or WP_005472728.1 or WP_005472722.1 or HMPREF9478_RS00680 or WP_005469874.1) or (HMPREF9478_RS13620 or HMPREF9478_RS12125 or HMPREF9478_RS10210 or HMPREF9478_RS05805 or HMPREF9478_RS13255 or WP_003125837.1 or HMPREF9478_RS11740 or WP_005471194.1 or WP_005472722.1 or WP_005472728.1 or HMPREF9478_RS00680 or WP_005469874.1 or WP_005470528.1 or WP_005472648.1 or WP_003126267.1 or HMPREF9478_RS00920 or WP_003126266.1 or WP_003129113.1 or HMPREF9478_RS05810 or WP_005473025.1 or HMPREF9478_RS00720 or HMPREF9478_RS04175 or WP_003129286.1 or HMPREF9478_RS05800) | -
Acetyl Coenzyme A Synthetase | Acetate + ATP + Coenzyme A => Acetyl-CoA + AMP + Diphosphate | cytosol | 6.2.1.1 | - | -
pyruvate dehydrogenase (dihydrolipoamide) reversible | S-Acetyldihydrolipoamide + Coenzyme A <=> Acetyl-CoA + dihydrolipoamide | cytosol | 2.3.1.12 | HMPREF9478_RS11210 | -
pyruvate dehydrogenase (dihydrolipoamide dehydrogenase) | dihydrolipoamide + Nicotinamide adenine dinucleotide => proton + lipoamide + Nicotinamide adenine dinucleotide - reduced | cytosol | 1.8.1.4 | HMPREF9478_RS11215 | -
alpha-D-Hexose 1-phosphate 1,6-phosphomutase | alpha-D-Hexose 1-phosphate <=> alpha-D-Hexose 6-phosphate | cytosol | - | HMPREF9478_RS13665 or WP_003128987.1 | -
alcohol dehydrogenase (ethanol) | Ethanol + Nicotinamide adenine dinucleotide <=> Acetaldehyde + proton + Nicotinamide adenine dinucleotide - reduced | cytosol | 1.1.1.1, 1.1.1.71 | (HMPREF9478_RS07635 or WP_005472820.1 or HMPREF9478_RS02320 or WP_005470824.1 or WP_005470519.1) or (HMPREF9478_RS02320 or HMPREF9478_RS07635 or WP_005472820.1 or WP_005470519.1 or WP_005470824.1) | -
6-phospho-beta-glucosidase | 6-Phospho-beta-D-glucosyl-(1,4)-D-glucose + Water => D-Glucose 6-phosphate + D-glucose | cytosol | 3.2.1.86 | (WP_003129113.1 or WP_003126266.1 or WP_003129286.1 or HMPREF9478_RS05800 or WP_005473025.1 or HMPREF9478_RS05810 or HMPREF9478_RS00720 or HMPREF9478_RS04175 or WP_005472648.1 or WP_005470528.1 or HMPREF9478_RS00920 or WP_003126267.1 or WP_005472722.1 or WP_005472728.1 or WP_005469874.1 or HMPREF9478_RS00680 or HMPREF9478_RS13255 or HMPREF9478_RS05805 or WP_003125837.1 or HMPREF9478_RS12125 or HMPREF9478_RS13620 or HMPREF9478_RS10210 or HMPREF9478_RS11740 or WP_005471194.1) or (HMPREF9478_RS00680 or WP_005469874.1 or WP_005472722.1 or WP_005472728.1 or HMPREF9478_RS11740 or WP_005471194.1 or HMPREF9478_RS13620 or HMPREF9478_RS12125 or HMPREF9478_RS10210 or HMPREF9478_RS05805 or WP_003125837.1 or HMPREF9478_RS13255 or WP_005473025.1 or HMPREF9478_RS05810 or HMPREF9478_RS04175 or HMPREF9478_RS00720 or WP_003129286.1 or HMPREF9478_RS05800 or WP_003126266.1 or WP_003129113.1 or HMPREF9478_RS00920 or WP_003126267.1 or WP_005470528.1 or WP_005472648.1) | -
aldose 1-epimerase (glucose), reversible | beta D-glucose <=> D-glucose | cytosol | 5.1.3.3 | WP_003126986.1 or HMPREF9478_RS08520 | -
Hexokinase (D-Glucose:ATP) | ATP + D-glucose => ADP + D-Glucose 6-phosphate + proton | cytosol | 2.7.1.1, 2.7.1.2 | HMPREF9478_RS09725 or WP_005472183.1 | -
Enolase | D-Glycerate 2-phosphate <=> Water + Phosphoenolpyruvate | cytosol | 4.2.1.11 | 742813.4.1671_3.peg | -
Pyruvate Kinase | ADP + proton + Phosphoenolpyruvate => ATP + Pyruvate | cytosol | 2.7.1.40 | 742813.4.1915_36.peg | -
L-Lactate Dehydrogenase | L-lactate + Nicotinamide adenine dinucleotide <=> proton + Nicotinamide adenine dinucleotide - reduced + Pyruvate | cytosol | 1.1.1.27 | (HMPREF9478_RS13185 or WP_003128957.1 or HMPREF9478_RS00550 or WP_003129122.1) or (WP_003129122.1 or WP_003128957.1 or HMPREF9478_RS13185 or HMPREF9478_RS00550) | -
Pyruvate,phosphate dikinase. | ATP + hydrogenphosphate + Pyruvate => AMP + proton + Phosphoenolpyruvate + Diphosphate | cytosol | 2.7.9.1 | HMPREF9478_RS13515 or WP_005472998.1 | -
fructose-1-phosphate kinase | ATP + D-Fructose 1-phosphate => ADP + D-Fructose 1,6-bisphosphate + proton | cytosol | 2.7.1.56 | (HMPREF9478_RS04195 and (HMPREF9478_RS06510 or WP_003126439.1 or HMPREF9478_RS04195 or WP_003125850.1)) or (WP_005472187.1 or HMPREF9478_RS09740) | -
glucose-1-phosphate adenylyltransferase | ATP + D-Glucose 1-phosphate + proton => ADP alpha-D-glucoside(2-) + Diphosphate | cytosol | 2.7.7.27 | (HMPREF9478_RS10325 or WP_003127006.1) and HMPREF9478_RS10330 | -
ATPD-glucose 6-phosphotransferase | ATP + beta D-glucose => ADP + beta-D-glucose 6-phosphate + proton | cytosol | 2.7.1.1 | HMPREF9478_RS09725 or WP_005472183.1 | -
3-Phospho-D-erythronate hydro-lyase | 3-Phospho-D-erythronate <=> Water + Phosphoenol-4-deoxy-3-tetrulosonate | cytosol | - | WP_005471792.1 or HMPREF9478_RS07880 | -
Phosphofructokinase | ATP + D-Tagatose 6-phosphate => ADP + proton + D-Tagatose 1,6-biphosphate | cytosol | 2.7.1.11 | ((WP_003126439.1 or HMPREF9478_RS06510 or HMPREF9478_RS04195 or WP_003125850.1) and HMPREF9478_RS04195) or HMPREF9478_RS09230 or (HMPREF9478_RS12095 or HMPREF9478_RS04260) or WP_003128827.1 or (WP_005472187.1 or HMPREF9478_RS09740) | -
Phosphoglycerate Mutase | D-Glycerate 2-phosphate <=> 3-Phospho-D-glycerate | cytosol | 5.4.2.1, 5.4.2.11, 5.4.2.12 | 742813.4.231_33.peg or 742813.4.2362_33.peg | -

Subsystem: Glycolysis/gluconeogenesis